Ribosome biogenesis in eukaryotes - Acinetobacter chenhuanii
KEGG pathway achu03008
Organism: Acinetobacter chenhuanii (Prokaryotes > Bacteria > other Gammaproteobacteria > Acinetobacter)
Genes are placed on KEGG's reference pathway by orthology. The organism may not use every step.
Only part of this genome's gene assignments is listed here.
Class: Genetic Information Processing > Translation

Genes:
* rnc (ABLB96_16065): ribonuclease III [K03685; EC 3.1.26.3]
